Isoleucine, leucine, valine biosynthesis in Rhodospirillum rubrum ATCC 11170

Genome GCF_000013085.1 (Alphaproteobacteria); 10 of 11 orthologous groups present.

- IlvA, Threonine deaminase (COG1171; EC 4.3.1.19): RRU_RS03370 (WP_011388405.1, 330 aa), RRU_RS14840 (WP_011390627.1, 422 aa)
  L-threonine = 2-oxobutanoate + NH4(+)
- IlvB, Acetolactate synthase large subunit (COG0028; EC 2.2.1.6): RRU_RS01490 (WP_042440007.1, 559 aa), RRU_RS02460 (WP_011388226.1, 586 aa)
  2 pyruvate + H(+) = (2S)-2-acetolactate + CO2
- IlvH, Acetolactate synthase small subunit (COG0440; EC 2.2.1.6): RRU_RS02465 (WP_011388227.1, 175 aa)
  2 pyruvate + H(+) = (2S)-2-acetolactate + CO2
- IlvC, Ketol-acid reductoisomerase (COG0059; EC 1.1.1.86): RRU_RS02470 (WP_011388228.1, 339 aa)
  (1) (2R)-2,3-dihydroxy-3-methylbutanoate + NADP(+) = (2S)-2-acetolactate + NADPH + H(+). (2) (2R,3R)-2,3-dihydroxy-3-methylpentanoate + NADP(+) = (S)-2-ethyl-2-hydroxy-3-oxobutanoate + NADPH + H(+)
- IlvD, Dihydroxyacid dehydratase (COG0129; EC 4.2.1.9): RRU_RS09275 (WP_014626247.1, 617 aa)
  (2R)-2,3-dihydroxy-3-methylbutanoate = 3-methyl-2-oxobutanoate + H2O
- LeuA, Isopropylmalate synthase (COG0119; EC 2.3.3.13): RRU_RS03625 (WP_011388453.1, 533 aa), RRU_RS07590 (WP_011389215.1, 556 aa), RRU_RS10000 (WP_011389681.1, 558 aa), RRU_RS10060 (WP_011389693.1, 304 aa), RRU_RS11745 (WP_011389924.1, 392 aa)
  3-methyl-2-oxobutanoate + acetyl-CoA + H2O = (2S)-2-isopropylmalate + CoA + H(+)
- LeuC, 3-isopropylmalate dehydratase large subunit (COG0065; EC 4.2.1.33): RRU_RS06225 (WP_011388944.1, 472 aa)
  (2R,3S)-3-isopropylmalate = (2S)-2-isopropylmalate
- LeuD, 3-isopropylmalate dehydratase small subunit (COG0066; EC 4.2.1.33): RRU_RS06230 (WP_011388945.1, 207 aa)
  (2R,3S)-3-isopropylmalate = (2S)-2-isopropylmalate
- IlvE, Branched-chain amino acid aminotransferase (COG0115; EC 2.6.1.42): RRU_RS01580 (WP_011388053.1, 284 aa), RRU_RS02665 (WP_011388266.1, 294 aa), RRU_RS05905 (WP_011388886.1, 288 aa), RRU_RS08730 (WP_011389372.1, 291 aa), RRU_RS11515 (WP_011389878.1, 303 aa)
  L-leucine + 2-oxoglutarate = 4-methyl-2-oxopentanoate + L-glutamate
- AspB, Alanine aminotransferase (COG0436; EC 2.6.1.2): RRU_RS04070 (WP_011388534.1, 391 aa), RRU_RS05925 (WP_011388890.1, 400 aa), RRU_RS10805 (WP_011389837.1, 394 aa), RRU_RS12485 (WP_011390164.1, 413 aa), RRU_RS12545 (WP_014626375.1, 385 aa), RRU_RS19125 (WP_014626642.1, 400 aa)
  L-alanine + 2-oxoglutarate = pyruvate + L-glutamate
Not found in this genome: TyrB (COG1448)
